Lysosome - Nanorana parkeri (Xizang Plateau frog)
KEGG pathway npr04142
Organism: Nanorana parkeri (Xizang Plateau frog) (Eukaryotes > Animals > Amphibians > Anura)
Derived from the reference map by orthology, which does not show that the pathway is active here.
Class: Cellular Processes > Transport and catabolism

Lysosomes are membrane-delimited organelles in animal cells serving as the cell's main digestive compartment to which all sorts of macromolecules are delivered for degradation. They contain more than 40 hydrolases in an acidic environment (pH of about 5). After synthesis in the ER, lysosomal enzymes are decorated with mannose-6-phosphate residues, which are recognized by mannose-6-phosphate receptors in the trans-Golgi network. They are packaged into clathrin-coated vesicles and are transported to late endosomes. Substances for digestion are acquired by the lysosomes via a series of processes including endocytosis, phagocytosis, and autophagy.

Genes
  108788862: lysosomal acid lipase/cholesteryl ester hydrolase-like [K01052; EC 3.1.1.13]
  108788872: lysosomal acid lipase/cholesteryl ester hydrolase-like isoform X1 [K01052; EC 3.1.1.13]
  PPT2 (108786546): palmitoyl-protein thioesterase [K01074; EC 3.1.2.22]
  PPT1 (108793538): palmitoyl-protein thioesterase [K01074; EC 3.1.2.22]
  NAGPA (108801783): N-acetylglucosamine-1-phosphodiester alpha-N-acetylglucosaminidase [K01125; EC 3.1.4.45]
  GALNS (108787709): N-acetylgalactosamine-6-sulfatase [K01132; EC 3.1.6.4]
  ARSA (108793466): arylsulfatase A [K01134; EC 3.1.6.8]
  ARSB (108799973): arylsulfatase B [K01135; EC 3.1.6.12]
  IDS (108783898): iduronate 2-sulfatase [K01136; EC 3.1.6.13]
  GNS (108801717): N-acetylglucosamine-6-sulfatase [K01137; EC 3.1.6.14]
  DNASE2B (108791376): deoxyribonuclease II [K01158; EC 3.1.22.1]
  DNASE2 (108799819): deoxyribonuclease II [K01158; EC 3.1.22.1]
  NEU1 (108793739): sialidase-1 [K01186; EC 3.2.1.18]
  GLA (108805024): alpha-galactosidase A [K01189; EC 3.2.1.22]
  MANBA (108789053): beta-mannosidase isoform X1 [K01192; EC 3.2.1.25]
  GUSB (108787287): beta-glucuronidase [K01195; EC 3.2.1.31]
  108788019: hyaluronidase-1-like [K01197; EC 3.2.1.35]
  108800585: hyaluronidase-2-like [K01197; EC 3.2.1.35]
  108800589: hyaluronidase-1-like [K01197; EC 3.2.1.35]
  108800591: hyaluronidase-1-like [K01197; EC 3.2.1.35]
  108800592: hyaluronidase-2-like [K01197; EC 3.2.1.35]
  GBA1 (108794228): glucosylceramidase [K01201; EC 3.2.1.45]
  GALC (108792556): galactocerebrosidase [K01202; EC 3.2.1.46]
  NAGA (108791730): alpha-N-acetylgalactosaminidase [K01204; EC 3.2.1.49]
  NAGLU (108799036): alpha-N-acetylglucosaminidase [K01205; EC 3.2.1.50]
  FUCA1 (108793543): LOW QUALITY PROTEIN: tissue alpha-L-fucosidase [K01206; EC 3.2.1.51]
  FUCA2 (108801912): plasma alpha-L-fucosidase [K01206; EC 3.2.1.51]
  IDUA (108788188): L-iduronidase [K01217; EC 3.2.1.76]
  CTSC (108784428): dipeptidyl peptidase 1 [K01275; EC 3.4.14.1]
  TPP1 (108799885): tripeptidyl-peptidase 1 [K01279; EC 3.4.14.9]
  108791244: mast cell protease 1A-like isoform X1 [K01319; EC 3.4.21.20]
  CTSB (108797919): cathepsin B [K01363; EC 3.4.22.1]
  108788146: cathepsin L [K01365; EC 3.4.22.15]
  108792701: cathepsin L [K01365; EC 3.4.22.15]
  108792702: cathepsin L [K01365; EC 3.4.22.15]
  CTSS (108789799): cathepsin S [K01368; EC 3.4.22.27]
  108800693: cathepsin S [K01368; EC 3.4.22.27]
  LGMN (108788679): legumain [K01369; EC 3.4.22.34]
  108789812: cathepsin K [K01371; EC 3.4.22.38]
  108789813: cathepsin K [K01371; EC 3.4.22.38]
  108801968: cathepsin F [K01373; EC 3.4.22.41]
  CTSO (108789642): cathepsin O [K01374; EC 3.4.22.42]
  108790987: cathepsin D-like [K01379; EC 3.4.23.5]
  108790992: cathepsin D-like [K01379; EC 3.4.23.5]
  108792630: cathepsin D-like [K01379; EC 3.4.23.5]
  CTSE (108787647): cathepsin E [K01382; EC 3.4.23.34]
  108804543: cathepsin E [K01382; EC 3.4.23.34]
  AGA (108792719): N(4)-(beta-N-acetylglucosaminyl)-L-asparaginase isoform X1 [K01444; EC 3.5.1.26]
  SGSH (108792969): N-sulfoglucosamine sulfohydrolase [K01565; EC 3.10.1.1]
  ATP6V1H (108795944): V-type H+-transporting ATPase subunit H [K02144]
  108794245: V-type H+-transporting ATPase subunit A [K02145; EC 7.1.2.2]
  ATP6V1A (108800123): V-type H+-transporting ATPase subunit A [K02145; EC 7.1.2.2]
  ATP6V0D2 (108786463): V-type H+-transporting ATPase subunit d [K02146]
  ATP6V0D1 (108789585): V-type H+-transporting ATPase subunit d [K02146]
  ATP6V1B1 (108790249): V-type proton ATPase subunit B, kidney isoform [K02147]
  ATP6V1B2 (108795037): V-type proton ATPase subunit B, brain isoform [K02147]
  ATP6V1C1 (108789394): V-type H+-transporting ATPase subunit C [K02148]
  ATP6V1C2 (108801644): V-type H+-transporting ATPase subunit C [K02148]
  ATP6V1D (108799092): V-type H+-transporting ATPase subunit D [K02149]
  ATP6V1E1 (108791578): V-type H+-transporting ATPase subunit E [K02150]
  ATP6V1F (108794794): V-type H+-transporting ATPase subunit F [K02151]
  ATP6V1G2 (108793740): V-type H+-transporting ATPase subunit G [K02152]
  108801356: V-type H+-transporting ATPase subunit G [K02152]
  ATP6V1G1 (108802957): V-type H+-transporting ATPase subunit G [K02152]
  ATP6V0E1 (108788757): V-type H+-transporting ATPase subunit e [K02153]
  108792782: V-type H+-transporting ATPase subunit e [K02153]
  ATP6V0A2 (108787776): V-type proton ATPase 116 kDa subunit a [K02154]
  ATP6V0A1 (108792988): V-type proton ATPase 116 kDa subunit a isoform X1 [K02154]
  ATP6V0A4 (108797770): V-type proton ATPase 116 kDa subunit a [K02154]
  TCIRG1 (108801105): V-type proton ATPase 116 kDa subunit a [K02154]
  ATP6V0C (108798315): V-type H+-transporting ATPase 16kDa proteolipid subunit [K02155]
  ATP6V0B (108802210): V-type H+-transporting ATPase 21kDa proteolipid subunit [K03661]
  108788042: V-type H+-transporting ATPase S1 subunit [K03662]
  ATP6AP1 (108789208): V-type H+-transporting ATPase S1 subunit [K03662]
  LAMTOR3 (108793350): ragulator complex protein LAMTOR3 [K04370]
  CLTA (108783785): clathrin light chain A isoform X1 [K04644]
  CLTB (108798024): clathrin light chain B [K04645]
  CLTCL1 (108797095): clathrin heavy chain 2 isoform X1 [K04646]
  CLTC (108799637): clathrin heavy chain 1 isoform X1 [K04646]
  MCOLN1 (108795663): mucolipin-1 [K04992]
  MCOLN2 (108791378): mucolipin-2 [K04993]
  MCOLN3 (108791382): mucolipin-3 isoform X1 [K04994]
  CLCN7 (108788754): chloride channel 7 [K05016]
  TLR3 (108790918): toll-like receptor 3 [K05401]
  108794923: toll-like receptor 7 [K05404]
  108794925: toll-like receptor 7 [K05404]
  ABCA2 (108787265): ATP-binding cassette sub-family A member 2 [K05642]
  ABCA5 (108789420): ATP-binding cassette sub-family A member 5 [K05648]
  ABCB9 (108787887): ATP-binding cassette sub-family B member 9 [K05656]
  108801424: group XV phospholipase A2-like [K06129; EC 3.1.1.5]
  CD63 (108796499): CD63 antigen [K06497]
  LAMP2 (108789926): lysosome-associated membrane glycoprotein 2 [K06528]
  LAMP1 (108791689): lysosome-associated membrane glycoprotein 1 [K06528]
  IGF2R (108794547): cation-independent mannose-6-phosphate receptor [K06564]
  108796319: serine/threonine-protein kinase mTOR [K07203; EC 2.7.11.1]
  RPTOR (108795291): regulatory-associated protein of mTOR [K07204]
  RAB7A (108784979): ras-related protein Rab-7a [K07897; EC 3.6.5.2]
  108790460: ras-related protein Rab-7a-like [K07897; EC 3.6.5.2]
  108787648: ADP-ribosylation factor-like protein 8A [K07955]
  108788037: ADP-ribosylation factor-like protein 8B-A isoform X1 [K07955]
  ARL8B (108791918): ADP-ribosylation factor-like protein 8B [K07955]
  SLC2A6 (108792839): MFS transporter, SP family, solute carrier family 2 (facilitated glucose transporter), member 6 [K08144]
  GNPTAB (108787158): UDP-N-acetylglucosamine-lysosomal-enzyme [K08239; EC 2.7.8.17]
  MLST8 (108791253): target of rapamycin complex subunit LST8 isoform X1 [K08266]
  108786912: biogenesis of lysosome-related organelles complex 1 subunit 4 [K08366]
  STX17 (108797274): syntaxin-17 [K08491]
  SNAP29 (108794886): synaptosomal-associated protein 29 [K08509]
  VAMP8 (108786499): vesicle-associated membrane protein 8 isoform X1 [K08512]
  108800909: vesicle-associated membrane protein 8 [K08512]
  VAMP7 (108795350): vesicle-associated membrane protein 7 [K08515]
  CTSZ (108802340): cathepsin Z [K08568; EC 3.4.18.1]
  CTSW (108784116): cathepsin W [K08569; EC 3.4.22.-]
  TFE3 (108789238): transcription factor E3 [K09105]
  MITF (108786179): microphthalmia-associated transcription factor isoform X1 [K09455]
  GNPTG (108797111): N-acetylglucosamine-1-phosphate transferase, gamma subunit [K10087]
  M6PR (108799449): cation-dependent mannose-6-phosphate receptor [K10089]
  TLR8 (108794926): toll-like receptor 8 [K10170]
  108786592: heparan-alpha-glucosaminide N-acetyltransferase [K10532; EC 2.3.1.78]
  HGSNAT (108804914): heparan-alpha-glucosaminide N-acetyltransferase [K10532; EC 2.3.1.78]
  TELO2 (108790849): telomere length regulation protein [K11137]
  AP2A1 (108792104): AP-2 complex subunit alpha-1 isoform X1 [K11824]
  AP2A2 (108794588): AP-2 complex subunit alpha-2 isoform X1 [K11824]
  AP2B1 (108791086): AP-2 complex subunit beta-1 [K11825]
  AP2M1 (108804692): AP-2 complex subunit mu-1 [K11826]
  AP2S1 (108803392): AP-2 complex subunit sigma-1 [K11827]
  SLC17A5 (108800061): MFS transporter, ACS family, solute carrier family 17 (sodium-dependent inorganic phosphate cotransporter), member 5 [K12301]
  ENTPD4 (108792480): ectonucleoside triphosphate diphosphohydrolase 4 isoform X1 [K12305; EC 3.6.1.6]
  MFSD8 (108794846): MFS transporter, DHA1 family, ceroid-lipofuscinosis neuronal protein 7 [K12307]
  108804682: MFS transporter, DHA1 family, ceroid-lipofuscinosis neuronal protein 7 [K12307]
  GLB1 (108800723): beta-galactosidase [K12309; EC 3.2.1.23]
  CTBS (108791392): di-N-acetylchitobiase [K12310; EC 3.2.1.-]
  MAN2B1 (108794969): lysosomal alpha-mannosidase [K12311; EC 3.2.1.24]
  108792966: lysosomal alpha-glucosidase-like [K12316; EC 3.2.1.20]
  108792971: lysosomal alpha-glucosidase-like [K12316; EC 3.2.1.20]
  SLC11A1 (108783867): natural resistance-associated macrophage protein 1 [K12347]
  ASAH1 (108785692): acid ceramidase [K12348; EC 3.5.1.23]
  SMPD1 (108799754): sphingomyelin phosphodiesterase [K12350; EC 3.1.4.12]
  CLN6 (108784095): ceroid-lipofuscinosis neuronal protein 6 [K12359]
  CLN8 (108803181): ceroid-lipofuscinosis neuronal protein 8 [K12360]
  HEXB (108802148): beta-hexosaminidase subunit beta [K12373; EC 3.2.1.52]
  PSAP (108784304): prosaposin [K12382]
  108786315: ganglioside GM2 activator-like [K12383]
  108786316: ganglioside GM2 activator-like [K12383]
  SCARB2 (108784453): lysosome membrane protein 2 [K12384]
  NPC1 (108795482): Niemann-Pick C1 protein [K12385]
  CTNS (108787931): cystinosin [K12386]
  LAPTM4B (108786786): lysosomal-associated transmembrane protein [K12387]
  LAPTM4A (108789787): lysosomal-associated transmembrane protein [K12387]
  108790354: lysosomal-associated transmembrane protein [K12387]
  108792951: lysosomal-associated transmembrane protein [K12387]
  SORT1 (108800608): sortilin [K12388]
  CLN3 (108789186): battenin [K12389]
  CLN5 (108794351): ceroid-lipofuscinosis neuronal protein 5 [K12390]
  AP1G1 (108786568): AP-1 complex subunit gamma-1 [K12391]
  AP1G2 (108786768): AP-1 complex subunit gamma-1 [K12391]
  AP1B1 (108798438): AP-1 complex subunit beta-1 [K12392]
  AP1M1 (108786386): AP-1 complex subunit mu [K12393]
  AP1M2 (108791815): AP-1 complex subunit mu [K12393]
  AP1S2 (108792320): AP-1 complex subunit sigma 1/2 [K12394]
  AP1S3 (108792662): AP-1 complex subunit sigma-3 [K12395]
  AP3D1 (108792402): AP-3 complex subunit delta [K12396]
  AP3B1 (108787664): AP-3 complex subunit beta [K12397]
  AP3B2 (108799828): AP-3 complex subunit beta [K12397]
  AP3M2 (108791448): AP-3 complex subunit mu [K12398]
  AP3M1 (108797656): AP-3 complex subunit mu [K12398]
  AP4E1 (108804346): AP-4 complex subunit epsilon-1 [K12400]
  AP4B1 (108798090): AP-4 complex subunit beta-1 [K12401]
  AP4M1 (108793795): AP-4 complex subunit mu-1 [K12402]
  AP4S1 (108785148): AP-4 complex subunit sigma-1 [K12403]
  GGA3 (108791161): ADP-ribosylation factor-binding protein GGA [K12404]
  GGA1 (108802704): ADP-ribosylation factor-binding protein GGA [K12404]
  CTSA (108793373): lysosomal protective protein [K13289; EC 3.4.16.5]
  NPC2 (108803694): Niemann-Pick C2 protein [K13443]
  SUMF1 (108791915): formylglycine-generating enzyme [K13444; EC 1.8.3.7]
  TPCN2 (108785440): two pore calcium channel protein 2 [K14077]
  108786319: solute carrier family 36 (proton-coupled amino acid transporter) [K14209]
  SLC36A4 (108795521): solute carrier family 36 (proton-coupled amino acid transporter) [K14209]
  ACP5 (108802672): tartrate-resistant acid phosphatase type 5 [K14379; EC 3.1.3.2]
  ACP2 (108791602): lysosomal acid phosphatase [K14410; EC 3.1.3.2]
  SLC15A4 (108804650): solute carrier family 15 (peptide/histidine transporter), member 3/4 [K14638]
  SLC38A9 (108802643): solute carrier family 38 (sodium-coupled neutral amino acid transporter), member 9 [K14995]
  SLC29A2 (108784133): solute carrier family 29 (equilibrative nucleoside transporter), member 1/2/3 [K15014]
  SLC29A3 (108784307): solute carrier family 29 (equilibrative nucleoside transporter), member 1/2/3 [K15014]
  SLC29A1 (108800159): solute carrier family 29 (equilibrative nucleoside transporter), member 1/2/3 [K15014]
  TFEB (108804874): transcription factor EB [K15590]
  AKT1S1 (108792627): proline-rich AKT1 substrate 1 [K16184]
  108805007: Ras-related GTP-binding protein A/B [K16185]
  RRAGD (108785301): ras-related GTP-binding protein D isoform X1 [K16186]
  RRAGC (108790114): ras-related GTP-binding protein C isoform X1 [K16186]
  LAMTOR5 (108787651): ragulator complex protein LAMTOR5 [K16344]
  BLOC1S2 (108795785): biogenesis of lysosome-related organelles complex 1 subunit 2 [K16750]
  TPCN1 (108791301): two pore calcium channel protein 1 [K16896]
  VPS26B (108789097): vacuolar protein sorting-associated protein 26A/B [K18466]
  VPS26A (108795780): vacuolar protein sorting-associated protein 26A/B [K18466]
  VPS29 (108788533): vacuolar protein sorting-associated protein 29 [K18467]
  VPS35 (108784433): vacuolar protein sorting-associated protein 35 [K18468]
  AP5B1 (108783909): AP-5 complex subunit beta-1 [K19022]
  AP5S1 (108789440): AP-5 complex subunit sigma-1 [K19024]
  AP5Z1 (108803169): AP-5 complex subunit zeta-1 [K19025]
  SPG11 (108790999): spatacsin [K19026]
  108796026: spatacsin [K19026]
  ZFYVE26 (108796442): zinc finger FYVE domain-containing protein 26 [K19027]
  108801781: lipopolysaccharide-induced tumor necrosis factor-alpha factor homolog [K19363]
  VPS13C (108784029): vacuolar protein sorting-associated protein 13A/C [K19525]
  VPS13A (108788496): vacuolar protein sorting-associated protein 13A/C [K19525]
  SNAPIN (108797704): SNARE-associated protein Snapin [K20002]
  OSBPL2 (108789672): oxysterol-binding protein-related protein 1/2 [K20174]
  OSBPL1A (108794607): oxysterol-binding protein-related protein 1/2 [K20174]
  VPS11 (108795003): vacuolar protein sorting-associated protein 11 homolog isoform X1 [K20179]
  108791497: vacuolar protein sorting-associated protein 16 [K20180]
  VPS16 (108799763): vacuolar protein sorting-associated protein 16 homolog [K20180]
  VPS18 (108794344): vacuolar protein sorting-associated protein 18 homolog [K20181]
  VPS33A (108787466): vacuolar protein sorting-associated protein 33A [K20182]
  VPS39 (108789292): vam6/Vps39-like protein [K20183]
  VPS41 (108788881): vacuolar protein sorting-associated protein 41 homolog isoform X1 [K20184]
  BLOC1S1 (108796495): biogenesis of lysosome-related organelles complex 1 subunit 1 [K20185]
  BLOC1S5 (108790132): biogenesis of lysosome-related organelles complex 1 subunit 5 [K20187]
  BLOC1S6 (108796987): biogenesis of lysosome-related organelles complex 1 subunit 6 [K20188]
  DTNBP1 (108793770): dysbindin [K20189]
  LAMTOR1 (108803150): ragulator complex protein LAMTOR1 [K20397]
  LAMTOR2 (108794916): ragulator complex protein LAMTOR2 [K20398]
  LAMTOR4 (108795427): ragulator complex protein LAMTOR4 [K20399]
  DEPTOR (108784509): DEP domain-containing mTOR-interacting protein [K20402]
  108789543: DEP domain-containing mTOR-interacting protein [K20402]
  TTI1 (108787976): TELO2-interacting protein 1 [K20403]
  OSBP (108797393): oxysterol-binding protein 1 [K20456]
  OSBPL6 (108791213): oxysterol-binding protein-related protein 3/6/7 [K20463]
  OSBPL3 (108801655): oxysterol-binding protein-related protein 3/6/7 [K20463]
  OSBPL5 (108786264): oxysterol-binding protein-related protein 5 [K20464]
  KXD1 (108787834): KxDL motif-containing protein 1 [K20818]
  BORCS5 (108791561): BLOC-1 related complex subunit 5 [K20819]
  BORCS6 (108794417): BLOC-1 related complex subunit 6 [K20820]
  BORCS7 (108784568): BLOC-1 related complex subunit 7 [K20821]
  BORCS8 (108796866): BLOC-1 related complex subunit 8 [K20822]
  SLC11A2 (108791586): natural resistance-associated macrophage protein 2 [K21398]
  FIG4 (108797970): phosphatidylinositol 3,5-bisphosphate 5-phosphatase [K22913; EC 3.1.3.-]
  PLEKHM1 (108803794): pleckstrin homology domain-containing family M member 1 [K23282]
  OSTM1 (108784658): osteopetrosis-associated transmembrane protein 1 (chloride channel 7 beta subunit) [K23863]
  DMXL1 (108787695): rabconnectin-3a [K24155]
  DMXL2 (108799587): rabconnectin-3a [K24155]
  ROGDI (108788751): protein rogdi [K24628]
  WDR7 (108804474): rabconnectin-3b [K24738]
  LYSET (108788683): lysosomal enzyme trafficking factor [K26747]
  GPR155 (108800434): lysosomal cholesterol signaling protein [K28455]
